Complex: Predicted complex HYI-ZNF319
Organism: Homo sapiens
Complex Portal accession: CPX-14369

Components:
HYI (Putative hydroxypyruvate isomerase, UniProt Q5T013)
ZNF319 (Zinc finger protein 319, UniProt Q9P2F9)

hu.MAP: huMAP3_02714.1
Evidence: machine learning method evidence used in automatic assertion (ECO:0008004)